Organism: Glycine max
Source: MapMan bin assignment (PLAZA 5.0)

Genes assigned to this bin (9):
Glyma.04G000100 Glyma.09G000100 Glyma.09G286500 Glyma.16G000100 Glyma.17G000200 LOC100787335 LOC100788705 LOC100794981 LOC100798058

MapMan bin: RNA processing > ribonuclease activities > RNA-dependent RNase P complex > component POP1
Identifier: 16.6.3.1
Parent bin: RNA processing > ribonuclease activities > RNA-dependent RNase P complex
